7-cyano-7-deazaguanine biosynthesis in Clostridium cavendishii DSM 21758

Class: Purine metabolism. Proteins placed by automatic annotation (unreviewed entries).

Member: 6-carboxytetrahydropterin synthase (EC 4.1.2.50). Genes: SAMN02745163_01968 (A0A1M6JAT6)
  7,8-dihydroneopterin 3'-triphosphate + H2O = 6-carboxy-5,6,7,8-tetrahydropterin + triphosphate + acetaldehyde + 2 H(+) [RHEA:27966]
